Organism: Equus caballus

Ligands in cell-cell communication lists:
- RBP4 (Retinol-binding protein 4): listed by ConnectomeDB2025; inferred from the human pair; PMID 23959802

Receptor: STRA6